Fatty acid synthesis in Bacillus thuringiensis HD571 (part 1 of 2)
Subsystem of AGORA2 Bacillus thuringiensis HD571, a genome-scale metabolic model of Bacillus thuringiensis HD571, version 2.01. It holds 119 reactions and 25 genes.

- 2-methylpropionyl-ACP,isobutyryl-ACP + proton + Malonyl-[acyl-carrier protein] → 4-methyl-3-oxo-pentanoyl-ACP + acyl carrier protein + Carbon dioxide in the cytosol. 2-methylpropionyl-ACPmalonyl-[acyl-carrier-protein] C-acyltransferase (decarboxylating) (EC 2.3.1.41), encoded by Bacillus_thuringiensis_HD571__.RAST.CDS.4290 and (Bacillus_thuringiensis_HD571__.RAST.CDS.4289 or Bacillus_thuringiensis_HD571__.RAST.CDS.4902 or Bacillus_thuringiensis_HD571__.RAST.CDS.5013).
- 4-methyl-3-oxo-pentanoyl-ACP + proton + Nicotinamide adenine dinucleotide phosphate - reduced ⇌ 4-methyl-3-hydroxy-pentanoyl-ACP + Nicotinamide adenine dinucleotide phosphate in the cytosol. 4-methyl-3-oxo-pentanoyl-ACPNADP+ oxidoreductase (EC 1.1.1.100), encoded by Bacillus_thuringiensis_HD571__.RAST.CDS.1513 or Bacillus_thuringiensis_HD571__.RAST.CDS.1208 or Bacillus_thuringiensis_HD571__.RAST.CDS.3340 or Bacillus_thuringiensis_HD571__.RAST.CDS.316 or Bacillus_thuringiensis_HD571__.RAST.CDS.2310 or Bacillus_thuringiensis_HD571__.RAST.CDS.5414 or Bacillus_thuringiensis_HD571__.RAST.CDS.5039 or Bacillus_thuringiensis_HD571__.RAST.CDS.1686.
- 3-methylbutanoyl-ACP,isovaleryl-ACP + proton + Malonyl-[acyl-carrier protein] → 5-methyl-3-oxo-hexanoyl-ACP + acyl carrier protein + Carbon dioxide in the cytosol. 3-methylbutanoyl-ACPmalonyl-[acyl-carrier-protein] C-acyltransferase (decarboxylating) (EC 2.3.1.41), encoded by (Bacillus_thuringiensis_HD571__.RAST.CDS.5013 or Bacillus_thuringiensis_HD571__.RAST.CDS.4289 or Bacillus_thuringiensis_HD571__.RAST.CDS.4902) and Bacillus_thuringiensis_HD571__.RAST.CDS.4290.
- 5-methyl-3-oxo-hexanoyl-ACP + proton + Nicotinamide adenine dinucleotide phosphate - reduced ⇌ 5-methyl-3-hydroxy-hexanoyl-ACP + Nicotinamide adenine dinucleotide phosphate in the cytosol. 5-methyl-3-oxo-hexanoyl-ACPNADP+ oxidoreductase (EC 1.1.1.100), encoded by Bacillus_thuringiensis_HD571__.RAST.CDS.5414 or Bacillus_thuringiensis_HD571__.RAST.CDS.5039 or Bacillus_thuringiensis_HD571__.RAST.CDS.1686 or Bacillus_thuringiensis_HD571__.RAST.CDS.1513 or Bacillus_thuringiensis_HD571__.RAST.CDS.1208 or Bacillus_thuringiensis_HD571__.RAST.CDS.316 or Bacillus_thuringiensis_HD571__.RAST.CDS.3340 or Bacillus_thuringiensis_HD571__.RAST.CDS.2310.
- 5-methyl-3-hydroxy-hexanoyl-ACP → 5-methyl-trans-hex-2-enoyl-ACP + Water in the cytosol. 5-methyl-3-hydroxy-hexanoyl-ACP hydro-lyase (EC 4.2.1.59), no gene assigned.
- 5-methyl-trans-hex-2-enoyl-ACP + proton + Nicotinamide adenine dinucleotide - reduced → 5-methyl-hexanoyl-ACP + Nicotinamide adenine dinucleotide in the cytosol. 5-methyl-trans-hex-2-enoyl-ACPNAD+ oxidoreductase (A-specific) (EC 1.3.1.9), encoded by Bacillus_thuringiensis_HD571__.RAST.CDS.4333.
- 5-methyl-hexanoyl-ACP + proton + Malonyl-[acyl-carrier protein] → 7-methyl-3-oxo-octanoyl-ACP + acyl carrier protein + Carbon dioxide in the cytosol. 5-methyl-hexanoyl-ACPmalonyl-[acyl-carrier-protein] C-acyltransferase (decarboxylating) (EC 2.3.1.41), encoded by Bacillus_thuringiensis_HD571__.RAST.CDS.4290 and (Bacillus_thuringiensis_HD571__.RAST.CDS.4289 or Bacillus_thuringiensis_HD571__.RAST.CDS.4902 or Bacillus_thuringiensis_HD571__.RAST.CDS.5013).
- 7-methyl-3-oxo-octanoyl-ACP + proton + Nicotinamide adenine dinucleotide phosphate - reduced ⇌ 7-methyl-3-hydroxy-octanoyl-ACP + Nicotinamide adenine dinucleotide phosphate in the cytosol. 7-methyl-3-oxo-octanoyl-ACPNADP+ oxidoreductase (EC 1.1.1.100), encoded by Bacillus_thuringiensis_HD571__.RAST.CDS.1513 or Bacillus_thuringiensis_HD571__.RAST.CDS.2310 or Bacillus_thuringiensis_HD571__.RAST.CDS.3340 or Bacillus_thuringiensis_HD571__.RAST.CDS.316 or Bacillus_thuringiensis_HD571__.RAST.CDS.1208 or Bacillus_thuringiensis_HD571__.RAST.CDS.1686 or Bacillus_thuringiensis_HD571__.RAST.CDS.5039 or Bacillus_thuringiensis_HD571__.RAST.CDS.5414.
- 7-methyl-3-hydroxy-octanoyl-ACP → 7-methyl-trans-oct-2-enoyl-ACP + Water in the cytosol. 7-methyl-3-hydroxy-octanoyl-ACP hydro-lyase (EC 4.2.1.59), no gene assigned.
- 7-methyl-trans-oct-2-enoyl-ACP + proton + Nicotinamide adenine dinucleotide - reduced → 7-methyl-octanoyl-ACP + Nicotinamide adenine dinucleotide in the cytosol. 7-methyl-trans-oct-2-enoyl-ACPNAD+ oxidoreductase (A-specific) (EC 1.3.1.9), encoded by Bacillus_thuringiensis_HD571__.RAST.CDS.4333.
- 7-methyl-octanoyl-ACP + proton + Malonyl-[acyl-carrier protein] → 9-methyl-3-oxo-decanoyl-ACP + acyl carrier protein + Carbon dioxide in the cytosol. 7-methyl-octanoyl-ACPmalonyl-[acyl-carrier-protein] C-acyltransferase (decarboxylating) (EC 2.3.1.41), encoded by (Bacillus_thuringiensis_HD571__.RAST.CDS.5013 or Bacillus_thuringiensis_HD571__.RAST.CDS.4289 or Bacillus_thuringiensis_HD571__.RAST.CDS.4902) and Bacillus_thuringiensis_HD571__.RAST.CDS.4290.
- 9-methyl-3-oxo-decanoyl-ACP + proton + Nicotinamide adenine dinucleotide phosphate - reduced ⇌ 9-methyl-3-hydroxy-decanoyl-ACP + Nicotinamide adenine dinucleotide phosphate in the cytosol. 9-methyl-3-oxo-decanoyl-ACPNADP+ oxidoreductase (EC 1.1.1.100), encoded by Bacillus_thuringiensis_HD571__.RAST.CDS.5039 or Bacillus_thuringiensis_HD571__.RAST.CDS.5414 or Bacillus_thuringiensis_HD571__.RAST.CDS.1686 or Bacillus_thuringiensis_HD571__.RAST.CDS.3340 or Bacillus_thuringiensis_HD571__.RAST.CDS.316 or Bacillus_thuringiensis_HD571__.RAST.CDS.1208 or Bacillus_thuringiensis_HD571__.RAST.CDS.2310 or Bacillus_thuringiensis_HD571__.RAST.CDS.1513.
- 9-methyl-3-hydroxy-decanoyl-ACP → 9-methyl-trans-dec-2-enoyl-ACP + Water in the cytosol. 9-methyl-3-hydroxy-decanoyl-ACP hydro-lyase (EC 4.2.1.59), no gene assigned.
- 9-methyl-trans-dec-2-enoyl-ACP + proton + Nicotinamide adenine dinucleotide - reduced → 9-methyl-decanoyl-ACP + Nicotinamide adenine dinucleotide in the cytosol. 9-methyl-trans-dec-2-enoyl-ACPNAD+ oxidoreductase (A-specific) (EC 1.3.1.9), encoded by Bacillus_thuringiensis_HD571__.RAST.CDS.4333.
- 9-methyl-decanoyl-ACP + proton + Malonyl-[acyl-carrier protein] → 11-methyl-3-oxo-dodecanoyl-ACP + acyl carrier protein + Carbon dioxide in the cytosol. 9-methyl-decanoyl-ACPmalonyl-[acyl-carrier-protein] C-acyltransferase (decarboxylating) (EC 2.3.1.41), encoded by (Bacillus_thuringiensis_HD571__.RAST.CDS.5013 or Bacillus_thuringiensis_HD571__.RAST.CDS.4902 or Bacillus_thuringiensis_HD571__.RAST.CDS.4289) and Bacillus_thuringiensis_HD571__.RAST.CDS.4290.
- 11-methyl-3-oxo-dodecanoyl-ACP + proton + Nicotinamide adenine dinucleotide phosphate - reduced ⇌ 11-methyl-3-hydroxy-dodecanoyl-ACP + Nicotinamide adenine dinucleotide phosphate in the cytosol. 11-methyl-3-oxo-dodecanoyl-ACPNADP+ oxidoreductase (EC 1.1.1.100), encoded by Bacillus_thuringiensis_HD571__.RAST.CDS.1686 or Bacillus_thuringiensis_HD571__.RAST.CDS.5414 or Bacillus_thuringiensis_HD571__.RAST.CDS.5039 or Bacillus_thuringiensis_HD571__.RAST.CDS.2310 or Bacillus_thuringiensis_HD571__.RAST.CDS.1208 or Bacillus_thuringiensis_HD571__.RAST.CDS.316 or Bacillus_thuringiensis_HD571__.RAST.CDS.3340 or Bacillus_thuringiensis_HD571__.RAST.CDS.1513.
- 11-methyl-3-hydroxy-dodecanoyl-ACP → 11-methyl-trans-dodec-2-enoyl-ACP + Water in the cytosol. 11-methyl-3-hydroxy-dodecanoyl-ACP hydro-lyase (EC 4.2.1.59), no gene assigned.
- 11-methyl-trans-dodec-2-enoyl-ACP + proton + Nicotinamide adenine dinucleotide - reduced → 11-methyl-dodecanoyl-ACP + Nicotinamide adenine dinucleotide in the cytosol. 11-methyl-trans-dodec-2-enoyl-ACPNAD+ oxidoreductase (A-specific) (EC 1.3.1.9), encoded by Bacillus_thuringiensis_HD571__.RAST.CDS.4333.
- 11-methyl-dodecanoyl-ACP + proton + Malonyl-[acyl-carrier protein] → 13-methyl-3-oxo-tetra-decanoyl-ACP + acyl carrier protein + Carbon dioxide in the cytosol. 11-methyl-dodecanoyl-ACPmalonyl-[acyl-carrier-protein] C-acyltransferase (decarboxylating) (EC 2.3.1.41), encoded by Bacillus_thuringiensis_HD571__.RAST.CDS.4290 and (Bacillus_thuringiensis_HD571__.RAST.CDS.4289 or Bacillus_thuringiensis_HD571__.RAST.CDS.4902 or Bacillus_thuringiensis_HD571__.RAST.CDS.5013).
- 13-methyl-3-oxo-tetra-decanoyl-ACP + proton + Nicotinamide adenine dinucleotide phosphate - reduced ⇌ 13-methyl-3-hydroxy-tetra-decanoyl-ACP + Nicotinamide adenine dinucleotide phosphate in the cytosol. 13-methyl-3-oxo-tetra-decanoyl-ACPNADP+ oxidoreductase (EC 1.1.1.100), encoded by Bacillus_thuringiensis_HD571__.RAST.CDS.5414 or Bacillus_thuringiensis_HD571__.RAST.CDS.5039 or Bacillus_thuringiensis_HD571__.RAST.CDS.1686 or Bacillus_thuringiensis_HD571__.RAST.CDS.1513 or Bacillus_thuringiensis_HD571__.RAST.CDS.1208 or Bacillus_thuringiensis_HD571__.RAST.CDS.3340 or Bacillus_thuringiensis_HD571__.RAST.CDS.316 or Bacillus_thuringiensis_HD571__.RAST.CDS.2310.
- 13-methyl-3-hydroxy-tetra-decanoyl-ACP → 13-methyl-trans-tetra-dec-2-enoyl-ACP + Water in the cytosol. 13-methyl-3-hydroxy-tetra-decanoyl-ACP hydro-lyase (EC 4.2.1.59), no gene assigned.
- 13-methyl-trans-tetra-dec-2-enoyl-ACP + proton + Nicotinamide adenine dinucleotide - reduced → 13-methyl-tetra-decanoyl-ACP + Nicotinamide adenine dinucleotide in the cytosol. 13-methyl-trans-tetra-dec-2-enoyl-ACPNAD+ oxidoreductase (A-specific) (EC 1.3.1.9), encoded by Bacillus_thuringiensis_HD571__.RAST.CDS.4333.
- 13-methyl-tetra-decanoyl-ACP + proton + Malonyl-[acyl-carrier protein] → 15-methyl-3-oxo-hexa-decanoyl-ACP + acyl carrier protein + Carbon dioxide in the cytosol. 13-methyl-tetra-decanoyl-ACPmalonyl-[acyl-carrier-protein] C-acyltransferase (decarboxylating) (EC 2.3.1.41), encoded by Bacillus_thuringiensis_HD571__.RAST.CDS.4290 and (Bacillus_thuringiensis_HD571__.RAST.CDS.5013 or Bacillus_thuringiensis_HD571__.RAST.CDS.4902 or Bacillus_thuringiensis_HD571__.RAST.CDS.4289).
- 15-methyl-3-oxo-hexa-decanoyl-ACP + proton + Nicotinamide adenine dinucleotide phosphate - reduced ⇌ 15-methyl-3-hydroxy-hexa-decanoyl-ACP + Nicotinamide adenine dinucleotide phosphate in the cytosol. 15-methyl-3-oxo-hexa-decanoyl-ACPNADP+ oxidoreductase (EC 1.1.1.100), encoded by Bacillus_thuringiensis_HD571__.RAST.CDS.1208 or Bacillus_thuringiensis_HD571__.RAST.CDS.3340 or Bacillus_thuringiensis_HD571__.RAST.CDS.316 or Bacillus_thuringiensis_HD571__.RAST.CDS.2310 or Bacillus_thuringiensis_HD571__.RAST.CDS.1513 or Bacillus_thuringiensis_HD571__.RAST.CDS.5414 or Bacillus_thuringiensis_HD571__.RAST.CDS.5039 or Bacillus_thuringiensis_HD571__.RAST.CDS.1686.
- 15-methyl-3-hydroxy-hexa-decanoyl-ACP → 15-methyl-trans-hexa-dec-2-enoyl-ACP + Water in the cytosol. 15-methyl-3-hydroxy-hexa-decanoyl-ACP hydro-lyase (EC 4.2.1.59), no gene assigned.
- 15-methyl-trans-hexa-dec-2-enoyl-ACP + proton + Nicotinamide adenine dinucleotide - reduced → 15-methyl-hexa-decanoyl-ACP + Nicotinamide adenine dinucleotide in the cytosol. 15-methyl-trans-hexa-dec-2-enoyl-ACPNAD+ oxidoreductase (A-specific) (EC 1.3.1.9), encoded by Bacillus_thuringiensis_HD571__.RAST.CDS.4333.
- 2-methylbutanoyl-ACP,2-methylbutyryl-ACP + proton + Malonyl-[acyl-carrier protein] → 4-methyl-3-oxo-hexanoyl-ACP + acyl carrier protein + Carbon dioxide in the cytosol. 4-methyl-3-oxo-hexanoyl-ACPmalonyl-[acyl-carrier-protein] C-acyltransferase (decarboxylating) (EC 2.3.1.41), encoded by Bacillus_thuringiensis_HD571__.RAST.CDS.4290 and (Bacillus_thuringiensis_HD571__.RAST.CDS.4902 or Bacillus_thuringiensis_HD571__.RAST.CDS.4289 or Bacillus_thuringiensis_HD571__.RAST.CDS.5013).
- 4-methyl-3-oxo-hexanoyl-ACP + proton + Nicotinamide adenine dinucleotide phosphate - reduced ⇌ 4-methyl-3-hydroxy-hexanoyl-ACP + Nicotinamide adenine dinucleotide phosphate in the cytosol. 4-methyl-3-oxo-hexanoyl-ACPNADP+ oxidoreductase (EC 1.1.1.100), encoded by Bacillus_thuringiensis_HD571__.RAST.CDS.2310 or Bacillus_thuringiensis_HD571__.RAST.CDS.1208 or Bacillus_thuringiensis_HD571__.RAST.CDS.3340 or Bacillus_thuringiensis_HD571__.RAST.CDS.316 or Bacillus_thuringiensis_HD571__.RAST.CDS.1513 or Bacillus_thuringiensis_HD571__.RAST.CDS.1686 or Bacillus_thuringiensis_HD571__.RAST.CDS.5414 or Bacillus_thuringiensis_HD571__.RAST.CDS.5039.
- 4-methyl-3-hydroxy-hexanoyl-ACP → 4-methyl-trans-hex-2-enoyl-ACP + Water in the cytosol. 4-methyl-3-hydroxy-hexanoyl-ACP hydro-lyase (EC 4.2.1.59), no gene assigned.
- 4-methyl-trans-hex-2-enoyl-ACP + proton + Nicotinamide adenine dinucleotide - reduced → 4-methyl-hexanoyl-ACP + Nicotinamide adenine dinucleotide in the cytosol. 4-methyl-trans-hex-2-enoyl-ACPNAD+ oxidoreductase (A-specific) (EC 1.3.1.9), encoded by Bacillus_thuringiensis_HD571__.RAST.CDS.4333.
- 4-methyl-hexanoyl-ACP + proton + Malonyl-[acyl-carrier protein] → 6-methyl-3-oxo-octanoyl-ACP + acyl carrier protein + Carbon dioxide in the cytosol. 4-methyl-hexanoyl-ACPmalonyl-[acyl-carrier-protein] C-acyltransferase (decarboxylating) (EC 2.3.1.41), encoded by Bacillus_thuringiensis_HD571__.RAST.CDS.4290 and (Bacillus_thuringiensis_HD571__.RAST.CDS.4902 or Bacillus_thuringiensis_HD571__.RAST.CDS.4289 or Bacillus_thuringiensis_HD571__.RAST.CDS.5013).
- 6-methyl-3-oxo-octanoyl-ACP + proton + Nicotinamide adenine dinucleotide phosphate - reduced ⇌ 6-methyl-3-hydroxy-octanoyl-ACP + Nicotinamide adenine dinucleotide phosphate in the cytosol. 6-methyl-3-oxo-octanoyl-ACPNADP+ oxidoreductase (EC 1.1.1.100), encoded by Bacillus_thuringiensis_HD571__.RAST.CDS.1513 or Bacillus_thuringiensis_HD571__.RAST.CDS.2310 or Bacillus_thuringiensis_HD571__.RAST.CDS.1208 or Bacillus_thuringiensis_HD571__.RAST.CDS.3340 or Bacillus_thuringiensis_HD571__.RAST.CDS.316 or Bacillus_thuringiensis_HD571__.RAST.CDS.1686 or Bacillus_thuringiensis_HD571__.RAST.CDS.5414 or Bacillus_thuringiensis_HD571__.RAST.CDS.5039.
- 6-methyl-3-hydroxy-octanoyl-ACP → 6-methyl-trans-oct-2-enoyl-ACP + Water in the cytosol. 6-methyl-3-hydroxy-octanoyl-ACP hydro-lyase (EC 4.2.1.59), no gene assigned.
- 6-methyl-trans-oct-2-enoyl-ACP + proton + Nicotinamide adenine dinucleotide - reduced → 6-methyl-octanoyl-ACP + Nicotinamide adenine dinucleotide in the cytosol. 6-methyl-trans-oct-2-enoyl-ACPNAD+ oxidoreductase (A-specific) (EC 1.3.1.9), encoded by Bacillus_thuringiensis_HD571__.RAST.CDS.4333.
- 6-methyl-octanoyl-ACP + proton + Malonyl-[acyl-carrier protein] → 8-methyl-3-oxo-decanoyl-ACP + acyl carrier protein + Carbon dioxide in the cytosol. 6-methyl-octanoyl-ACPmalonyl-[acyl-carrier-protein] C-acyltransferase (decarboxylating) (EC 2.3.1.41), encoded by Bacillus_thuringiensis_HD571__.RAST.CDS.4290 and (Bacillus_thuringiensis_HD571__.RAST.CDS.4289 or Bacillus_thuringiensis_HD571__.RAST.CDS.4902 or Bacillus_thuringiensis_HD571__.RAST.CDS.5013).
- 8-methyl-3-oxo-decanoyl-ACP + proton + Nicotinamide adenine dinucleotide phosphate - reduced ⇌ 8-methyl-3-hydroxy-decanoyl-ACP + Nicotinamide adenine dinucleotide phosphate in the cytosol. 8-methyl-3-oxo-decanoyl-ACPNADP+ oxidoreductase (EC 1.1.1.100), encoded by Bacillus_thuringiensis_HD571__.RAST.CDS.1686 or Bacillus_thuringiensis_HD571__.RAST.CDS.5414 or Bacillus_thuringiensis_HD571__.RAST.CDS.5039 or Bacillus_thuringiensis_HD571__.RAST.CDS.2310 or Bacillus_thuringiensis_HD571__.RAST.CDS.1208 or Bacillus_thuringiensis_HD571__.RAST.CDS.316 or Bacillus_thuringiensis_HD571__.RAST.CDS.3340 or Bacillus_thuringiensis_HD571__.RAST.CDS.1513.
- 8-methyl-3-hydroxy-decanoyl-ACP → 8-methyl-trans-dec-2-enoyl-ACP + Water in the cytosol. 8-methyl-3-hydroxy-decanoyl-ACP hydro-lyase (EC 4.2.1.59), no gene assigned.
- 8-methyl-trans-dec-2-enoyl-ACP + proton + Nicotinamide adenine dinucleotide - reduced → 8-methyl-decanoyl-ACP + Nicotinamide adenine dinucleotide in the cytosol. 8-methyl-trans-dec-2-enoyl-ACPNAD+ oxidoreductase (A-specific) (EC 1.3.1.9), encoded by Bacillus_thuringiensis_HD571__.RAST.CDS.4333.
- 8-methyl-decanoyl-ACP + proton + Malonyl-[acyl-carrier protein] → 10-methyl-3-oxo-dodecanoyl-ACP + acyl carrier protein + Carbon dioxide in the cytosol. 8-methyl-decanoyl-ACPmalonyl-[acyl-carrier-protein] C-acyltransferase (decarboxylating) (EC 2.3.1.41), encoded by Bacillus_thuringiensis_HD571__.RAST.CDS.4290 and (Bacillus_thuringiensis_HD571__.RAST.CDS.5013 or Bacillus_thuringiensis_HD571__.RAST.CDS.4289 or Bacillus_thuringiensis_HD571__.RAST.CDS.4902).
- 10-methyl-3-oxo-dodecanoyl-ACP + proton + Nicotinamide adenine dinucleotide phosphate - reduced ⇌ 10-methyl-3-hydroxy-dodecanoyl-ACP + Nicotinamide adenine dinucleotide phosphate in the cytosol. 10-methyl-3-oxo-dodecanoyl-ACPNADP+ oxidoreductase (EC 1.1.1.100), encoded by Bacillus_thuringiensis_HD571__.RAST.CDS.5414 or Bacillus_thuringiensis_HD571__.RAST.CDS.5039 or Bacillus_thuringiensis_HD571__.RAST.CDS.1686 or Bacillus_thuringiensis_HD571__.RAST.CDS.1513 or Bacillus_thuringiensis_HD571__.RAST.CDS.1208 or Bacillus_thuringiensis_HD571__.RAST.CDS.3340 or Bacillus_thuringiensis_HD571__.RAST.CDS.316 or Bacillus_thuringiensis_HD571__.RAST.CDS.2310.
- 10-methyl-3-hydroxy-dodecanoyl-ACP → 10-methyl-trans-dodec-2-enoyl-ACP + Water in the cytosol. 10-methyl-3-hydroxy-dodecanoyl-ACP hydro-lyase (EC 4.2.1.59), no gene assigned.
- 10-methyl-trans-dodec-2-enoyl-ACP + proton + Nicotinamide adenine dinucleotide - reduced → 10-methyl-dodecanoyl-ACP + Nicotinamide adenine dinucleotide in the cytosol. 10-methyl-trans-dodec-2-enoyl-ACPNAD+ oxidoreductase (A-specific) (EC 1.3.1.9), encoded by Bacillus_thuringiensis_HD571__.RAST.CDS.4333.
- 10-methyl-dodecanoyl-ACP + proton + Malonyl-[acyl-carrier protein] → 12-methyl-3-oxo-tetra-decanoyl-ACP + acyl carrier protein + Carbon dioxide in the cytosol. 10-methyl-dodecanoyl-ACPmalonyl-[acyl-carrier-protein] C-acyltransferase (decarboxylating) (EC 2.3.1.41), encoded by (Bacillus_thuringiensis_HD571__.RAST.CDS.5013 or Bacillus_thuringiensis_HD571__.RAST.CDS.4902 or Bacillus_thuringiensis_HD571__.RAST.CDS.4289) and Bacillus_thuringiensis_HD571__.RAST.CDS.4290.
- 12-methyl-3-oxo-tetra-decanoyl-ACP + proton + Nicotinamide adenine dinucleotide phosphate - reduced ⇌ 12-methyl-3-hydroxy-tetra-decanoyl-ACP + Nicotinamide adenine dinucleotide phosphate in the cytosol. 12-methyl-3-oxo-tetra-decanoyl-ACPNADP+ oxidoreductase (EC 1.1.1.100), encoded by Bacillus_thuringiensis_HD571__.RAST.CDS.5414 or Bacillus_thuringiensis_HD571__.RAST.CDS.5039 or Bacillus_thuringiensis_HD571__.RAST.CDS.1686 or Bacillus_thuringiensis_HD571__.RAST.CDS.1208 or Bacillus_thuringiensis_HD571__.RAST.CDS.3340 or Bacillus_thuringiensis_HD571__.RAST.CDS.316 or Bacillus_thuringiensis_HD571__.RAST.CDS.2310 or Bacillus_thuringiensis_HD571__.RAST.CDS.1513.
- 12-methyl-3-hydroxy-tetra-decanoyl-ACP → 12-methyl-trans-tetra-dec-2-enoyl-ACP + Water in the cytosol. 12-methyl-3-hydroxy-tetra-decanoyl-ACP hydro-lyase (EC 4.2.1.59), no gene assigned.
- 12-methyl-trans-tetra-dec-2-enoyl-ACP + proton + Nicotinamide adenine dinucleotide - reduced → 12-methyl-tetra-decanoyl-ACP + Nicotinamide adenine dinucleotide in the cytosol. 12-methyl-trans-tetra-dec-2-enoyl-ACPNAD+ oxidoreductase (A-specific) (EC 1.3.1.9), encoded by Bacillus_thuringiensis_HD571__.RAST.CDS.4333.
- 12-methyl-tetra-decanoyl-ACP + proton + Malonyl-[acyl-carrier protein] → 14-methyl-3-oxo-hexa-decanoyl-ACP + acyl carrier protein + Carbon dioxide in the cytosol. 12-methyl-tetra-decanoyl-ACPmalonyl-[acyl-carrier-protein] C-acyltransferase (decarboxylating) (EC 2.3.1.41), encoded by (Bacillus_thuringiensis_HD571__.RAST.CDS.4902 or Bacillus_thuringiensis_HD571__.RAST.CDS.4289 or Bacillus_thuringiensis_HD571__.RAST.CDS.5013) and Bacillus_thuringiensis_HD571__.RAST.CDS.4290.
- 14-methyl-3-oxo-hexa-decanoyl-ACP + proton + Nicotinamide adenine dinucleotide phosphate - reduced ⇌ 14-methyl-3-hydroxy-hexa-decanoyl-ACP + Nicotinamide adenine dinucleotide phosphate in the cytosol. 14-methyl-3-oxo-hexa-decanoyl-ACPNADP+ oxidoreductase (EC 1.1.1.100), encoded by Bacillus_thuringiensis_HD571__.RAST.CDS.1513 or Bacillus_thuringiensis_HD571__.RAST.CDS.316 or Bacillus_thuringiensis_HD571__.RAST.CDS.3340 or Bacillus_thuringiensis_HD571__.RAST.CDS.1208 or Bacillus_thuringiensis_HD571__.RAST.CDS.2310 or Bacillus_thuringiensis_HD571__.RAST.CDS.5039 or Bacillus_thuringiensis_HD571__.RAST.CDS.5414 or Bacillus_thuringiensis_HD571__.RAST.CDS.1686.
- 14-methyl-3-hydroxy-hexa-decanoyl-ACP → 14-methyl-trans-hexa-dec-2-enoyl-ACP + Water in the cytosol. 14-methyl-3-hydroxy-hexa-decanoyl-ACP hydro-lyase (EC 4.2.1.59), no gene assigned.
- 14-methyl-trans-hexa-dec-2-enoyl-ACP + proton + Nicotinamide adenine dinucleotide - reduced → 14-methyl-hexa-decanoyl-ACP + Nicotinamide adenine dinucleotide in the cytosol. 14-methyl-trans-hexa-dec-2-enoyl-ACPNAD+ oxidoreductase (A-specific) (EC 1.3.1.9), encoded by Bacillus_thuringiensis_HD571__.RAST.CDS.4333.
- proton + Nicotinamide adenine dinucleotide - reduced + trans-Dec-2-enoyl-[acyl-carrier protein] → Decanoyl-ACP (n-C10:0ACP) + Nicotinamide adenine dinucleotide in the cytosol. enoyl-[acyl-carrier-protein] reductase (NADH) (n-C10:0) (EC 1.3.1.9), encoded by Bacillus_thuringiensis_HD571__.RAST.CDS.4333.
- Decanoyl-ACP (n-C10:0ACP) + proton + Malonyl-[acyl-carrier protein] → 3-Oxododecanoyl-[acyl-carrier protein] + acyl carrier protein + Carbon dioxide in the cytosol. 3-oxoacyl-[acyl-carrier-protein] synthase (n-C12:0) (EC 2.3.1.41), encoded by (Bacillus_thuringiensis_HD571__.RAST.CDS.5013 or Bacillus_thuringiensis_HD571__.RAST.CDS.4289 or Bacillus_thuringiensis_HD571__.RAST.CDS.4902) and Bacillus_thuringiensis_HD571__.RAST.CDS.4290.
- 3-Oxododecanoyl-[acyl-carrier protein] + proton + Nicotinamide adenine dinucleotide phosphate - reduced ⇌ (R)-3-Hydroxydodecanoyl-[acyl-carrier protein] + Nicotinamide adenine dinucleotide phosphate in the cytosol. 3-oxoacyl-[acyl-carrier-protein] reductase (n-C12:0) (EC 1.1.1.100), encoded by Bacillus_thuringiensis_HD571__.RAST.CDS.316 or Bacillus_thuringiensis_HD571__.RAST.CDS.3340 or Bacillus_thuringiensis_HD571__.RAST.CDS.1208 or Bacillus_thuringiensis_HD571__.RAST.CDS.2310 or Bacillus_thuringiensis_HD571__.RAST.CDS.1513 or Bacillus_thuringiensis_HD571__.RAST.CDS.5039 or Bacillus_thuringiensis_HD571__.RAST.CDS.5414 or Bacillus_thuringiensis_HD571__.RAST.CDS.1686.
- 10-methyl-trans-undec-2-enoyl-ACP + proton + Nicotinamide adenine dinucleotide - reduced → 10-methyl-undecanoyl-ACP + Nicotinamide adenine dinucleotide in the cytosol. 10-methyl-trans-undec-2-enoyl-ACPNAD+ oxidoreductase (A-specific) (EC 1.3.1.9), encoded by Bacillus_thuringiensis_HD571__.RAST.CDS.4333.
- 10-methyl-undecanoyl-ACP + proton + Malonyl-[acyl-carrier protein] → 12-methyl-3-oxo-tridecanoyl-ACP + acyl carrier protein + Carbon dioxide in the cytosol. 10-methyl-undecanoyl-ACPmalonyl-[acyl-carrier-protein] C-acyltransferase (decarboxylating) (EC 2.3.1.41), encoded by (Bacillus_thuringiensis_HD571__.RAST.CDS.5013 or Bacillus_thuringiensis_HD571__.RAST.CDS.4289 or Bacillus_thuringiensis_HD571__.RAST.CDS.4902) and Bacillus_thuringiensis_HD571__.RAST.CDS.4290.
- 12-methyl-3-oxo-tridecanoyl-ACP + proton + Nicotinamide adenine dinucleotide phosphate - reduced ⇌ 12-methyl-3-hydroxy-tridecanoyl-ACP + Nicotinamide adenine dinucleotide phosphate in the cytosol. 12-methyl-3-oxo-tridecanoyl-ACPNADP+ oxidoreductase (EC 1.1.1.100), encoded by Bacillus_thuringiensis_HD571__.RAST.CDS.1686 or Bacillus_thuringiensis_HD571__.RAST.CDS.5414 or Bacillus_thuringiensis_HD571__.RAST.CDS.5039 or Bacillus_thuringiensis_HD571__.RAST.CDS.1513 or Bacillus_thuringiensis_HD571__.RAST.CDS.2310 or Bacillus_thuringiensis_HD571__.RAST.CDS.1208 or Bacillus_thuringiensis_HD571__.RAST.CDS.316 or Bacillus_thuringiensis_HD571__.RAST.CDS.3340.
- proton + Nicotinamide adenine dinucleotide - reduced + trans-Dodec-2-enoyl-[acyl-carrier protein] → Dodecanoyl-ACP (n-C12:0ACP) + Nicotinamide adenine dinucleotide in the cytosol. enoyl-[acyl-carrier-protein] reductase (NADH) (n-C12:0) (EC 1.3.1.9), encoded by Bacillus_thuringiensis_HD571__.RAST.CDS.4333.
- Dodecanoyl-ACP (n-C12:0ACP) + proton + Malonyl-[acyl-carrier protein] → 3-Oxotetradecanoyl-[acyl-carrier protein] + acyl carrier protein + Carbon dioxide in the cytosol. 3-oxoacyl-[acyl-carrier-protein] synthase (n-C14:0) (EC 2.3.1.41), encoded by (Bacillus_thuringiensis_HD571__.RAST.CDS.4902 or Bacillus_thuringiensis_HD571__.RAST.CDS.4289 or Bacillus_thuringiensis_HD571__.RAST.CDS.5013) and Bacillus_thuringiensis_HD571__.RAST.CDS.4290.
- 3-Oxotetradecanoyl-[acyl-carrier protein] + proton + Nicotinamide adenine dinucleotide phosphate - reduced ⇌ (R)-3-Hydroxytetradecanoyl-[acyl-carrier protein] + Nicotinamide adenine dinucleotide phosphate in the cytosol. 3-oxoacyl-[acyl-carrier-protein] reductase (n-C14:0) (EC 1.1.1.100), encoded by Bacillus_thuringiensis_HD571__.RAST.CDS.5414 or Bacillus_thuringiensis_HD571__.RAST.CDS.5039 or Bacillus_thuringiensis_HD571__.RAST.CDS.1686 or Bacillus_thuringiensis_HD571__.RAST.CDS.1513 or Bacillus_thuringiensis_HD571__.RAST.CDS.1208 or Bacillus_thuringiensis_HD571__.RAST.CDS.316 or Bacillus_thuringiensis_HD571__.RAST.CDS.3340 or Bacillus_thuringiensis_HD571__.RAST.CDS.2310.
- 12-methyl-trans-tridec-2-enoyl-ACP + proton + Nicotinamide adenine dinucleotide - reduced → 12-methyl-tridecanoyl-ACP + Nicotinamide adenine dinucleotide in the cytosol. 12-methyl-trans-tridec-2-enoyl-ACPNAD+ oxidoreductase (A-specific) (EC 1.3.1.9), encoded by Bacillus_thuringiensis_HD571__.RAST.CDS.4333.